Organism: Manihot esculenta
Source: MapMan bin assignment (MapMan store resource 540)

Genes assigned to this bin (4):
LOC110607122, LOC110627656, manes.12g142000, manes.s094300

MapMan bin: External stimuli response > damage > elicitor peptide precursor (proPEP)
Identifier: 26.8.1
Parent bin: External stimuli response > damage
